MapMan bin: Cell cycle organisation > cytokinesis > cell-plate formation > phragmoplastin-interacting factor (PHIP1)
Species: Utricularia gibba
Database: MapMan bin assignment (PLAZA 5.0)
Identifier: 13.4.2.7
Parent bin: Cell cycle organisation > cytokinesis > cell-plate formation

Genes assigned to this bin (1):
- unitig_699.g19587
